A KEGG organism pathway
Organism: Solanum lycopersicum (tomato) (Eukaryotes > Plants > Eudicots > Nightshade family)
The steps and any description are KEGG's general ones. This genome's genes are matched to them by orthology.

[Reaction sequence 1]
(1) L-Leucine <=> 4-Methyl-2-oxopentanoate. L-Leucine + 2-Oxoglutarate <=> 4-Methyl-2-oxopentanoate + L-Glutamate (R01090, EC 2.6.1.42). Catalysed by branched-chain amino acid aminotransferase: 101261313, 101245812, 101251085, 101253875, 101265804, 101254608.
(2) 4-Methyl-2-oxopentanoate + Enzyme N6-(lipoyl)lysine => [Dihydrolipoyllysine-residue (2-methylpropanoyl)transferase] S-(3-methylbutanoyl)dihydrolipoyllysine. 4-Methyl-2-oxopentanoate + Thiamin diphosphate <=> 3-Methyl-1-hydroxybutyl-ThPP + CO2 (R07601, EC 1.2.4.4). Catalysed by 2-oxoisovalerate dehydrogenase E1 component subunit alpha: 101267118, 101254378, 778303, 101244007; 2-oxoisovalerate dehydrogenase E1 component subunit beta: 101254327. Then: 3-Methyl-1-hydroxybutyl-ThPP + Enzyme N6-(lipoyl)lysine <=> [Dihydrolipoyllysine-residue (2-methylpropanoyl)transferase] S-(3-methylbutanoyl)dihydrolipoyllysine + Thiamin diphosphate (R07602, EC 1.2.4.4). Catalysed by 2-oxoisovalerate dehydrogenase E1 component subunit alpha: 101267118, 101254378, 778303, 101244007; 2-oxoisovalerate dehydrogenase E1 component subunit beta: 101254327.
(3) [Dihydrolipoyllysine-residue (2-methylpropanoyl)transferase] S-(3-methylbutanoyl)dihydrolipoyllysine => 3-Methylbutanoyl-CoA + Enzyme N6-(dihydrolipoyl)lysine. 3-Methylbutanoyl-CoA + Enzyme N6-(dihydrolipoyl)lysine <=> CoA + [Dihydrolipoyllysine-residue (2-methylpropanoyl)transferase] S-(3-methylbutanoyl)dihydrolipoyllysine (R04097, EC 2.3.1.168). Catalysed by 2-oxoisovalerate dehydrogenase E2 component (dihydrolipoyl transacylase): 101258692.
(4) Enzyme N6-(dihydrolipoyl)lysine => Enzyme N6-(lipoyl)lysine. Enzyme N6-(dihydrolipoyl)lysine + NAD+ <=> Enzyme N6-(lipoyl)lysine + NADH + H+ (R07618, EC 1.8.1.4). Catalysed by dihydrolipoyl dehydrogenase: 101245293, 101246429, 101245444, 544237.
(5) From the product of step 3: 3-Methylbutanoyl-CoA => 3-Methylcrotonyl-CoA. 3-Methylbutanoyl-CoA + FAD <=> 3-Methylcrotonyl-CoA + FADH2 (R04095, EC 1.3.8.4, 1.3.8.7). Catalysed by acyl-CoA dehydrogenase: 101261954, 101267526; isovaleryl-CoA dehydrogenase: 101252846, 101245553.
(6) 3-Methylcrotonyl-CoA => 3-Methylglutaconyl-CoA. ATP + 3-Methylcrotonyl-CoA + HCO3- <=> ADP + Orthophosphate + 3-Methylglutaconyl-CoA (R04138, EC 6.4.1.4). Catalysed by 3-methylcrotonyl-CoA carboxylase alpha subunit: 543993; 3-methylcrotonyl-CoA carboxylase beta subunit: 101262668.
(7) 3-Methylglutaconyl-CoA <=> (S)-3-Hydroxy-3-methylglutaryl-CoA. (S)-3-Hydroxy-3-methylglutaryl-CoA <=> 3-Methylglutaconyl-CoA + H2O (R02085, EC 4.2.1.18). Catalysed by methylglutaconyl-CoA hydratase: 101243918.
(8) (S)-3-Hydroxy-3-methylglutaryl-CoA => Acetoacetate. (S)-3-Hydroxy-3-methylglutaryl-CoA <=> Acetyl-CoA + Acetoacetate (R01360, EC 4.1.3.4). Catalysed by hydroxymethylglutaryl-CoA lyase: 101263871, 101259975.

[Further reactions]
- 3-Methyl-2-oxobutanoic acid + Thiamin diphosphate => 2-Methyl-1-hydroxypropyl-ThPP. 3-Methyl-2-oxobutanoic acid + Thiamin diphosphate <=> 2-Methyl-1-hydroxypropyl-ThPP + CO2 (R07599, EC 1.2.4.4). Catalysed by 2-oxoisovalerate dehydrogenase E1 component subunit alpha: 101267118, 101254378, 778303, 101244007; 2-oxoisovalerate dehydrogenase E1 component subunit beta: 101254327.
- 2-Methyl-1-hydroxypropyl-ThPP + Enzyme N6-(lipoyl)lysine <=> [Dihydrolipoyllysine-residue (2-methylpropanoyl)transferase] S-(2-methylpropanoyl)dihydrolipoyllysine + Thiamin diphosphate (R07600, EC 1.2.4.4). Catalysed by 2-oxoisovalerate dehydrogenase E1 component subunit alpha: 101267118, 101254378, 778303, 101244007; 2-oxoisovalerate dehydrogenase E1 component subunit beta: 101254327.
- (S)-3-Methyl-2-oxopentanoic acid + Thiamin diphosphate => 2-Methyl-1-hydroxybutyl-ThPP. (S)-3-Methyl-2-oxopentanoic acid + Thiamin diphosphate <=> 2-Methyl-1-hydroxybutyl-ThPP + CO2 (R07603, EC 1.2.4.4). Catalysed by 2-oxoisovalerate dehydrogenase E1 component subunit alpha: 101267118, 101254378, 778303, 101244007; 2-oxoisovalerate dehydrogenase E1 component subunit beta: 101254327.
- Enzyme N6-(lipoyl)lysine + 2-Methyl-1-hydroxybutyl-ThPP => [Dihydrolipoyllysine-residue (2-methylpropanoyl)transferase] S-(2-methylbutanoyl)dihydrolipoyllysine + Thiamin diphosphate. 2-Methyl-1-hydroxybutyl-ThPP + Enzyme N6-(lipoyl)lysine <=> [Dihydrolipoyllysine-residue (2-methylpropanoyl)transferase] S-(2-methylbutanoyl)dihydrolipoyllysine + Thiamin diphosphate (R07604, EC 1.2.4.4). Catalysed by 2-oxoisovalerate dehydrogenase E1 component subunit alpha: 101267118, 101254378, 778303, 101244007; 2-oxoisovalerate dehydrogenase E1 component subunit beta: 101254327.
- [Dihydrolipoyllysine-residue (2-methylpropanoyl)transferase] S-(2-methylbutanoyl)dihydrolipoyllysine => (S)-2-Methylbutanoyl-CoA + Enzyme N6-(dihydrolipoyl)lysine. (S)-2-Methylbutanoyl-CoA + Enzyme N6-(dihydrolipoyl)lysine <=> CoA + [Dihydrolipoyllysine-residue (2-methylpropanoyl)transferase] S-(2-methylbutanoyl)dihydrolipoyllysine (R03174, EC 2.3.1.168). Catalysed by 2-oxoisovalerate dehydrogenase E2 component (dihydrolipoyl transacylase): 101258692.
- (S)-2-Methylbutanoyl-CoA => 2-Methylbut-2-enoyl-CoA. (S)-2-Methylbutanoyl-CoA + Acceptor <=> 2-Methylbut-2-enoyl-CoA + Reduced acceptor (R03172, EC 1.3.8.7). Catalysed by acyl-CoA dehydrogenase: 101261954, 101267526.
- 2-Methylbut-2-enoyl-CoA => (2S,3S)-3-Hydroxy-2-methylbutanoyl-CoA. (2S,3S)-3-Hydroxy-2-methylbutanoyl-CoA <=> 2-Methylbut-2-enoyl-CoA + H2O (R04204, EC 4.2.1.17). Catalysed by enoyl-CoA hydratase: 101263745.
- 2-Methylacetoacetyl-CoA => Propanoyl-CoA + Acetyl-CoA. Propanoyl-CoA + Acetyl-CoA <=> CoA + 2-Methylacetoacetyl-CoA (R00927, EC 2.3.1.16). Catalysed by acetyl-CoA acyltransferase 1: ACAT4 (101262853), ACAT5 (101255924).
- Acetyl-CoA <=> Acetoacetyl-CoA. 2 Acetyl-CoA <=> CoA + Acetoacetyl-CoA (R00238, EC 2.3.1.16, 2.3.1.9). Catalysed by acetyl-CoA C-acetyltransferase: ACAT2 (101256172), ACAT1 (101260435), ACAT3 (101262830); acetyl-CoA acyltransferase 1: ACAT4, ACAT5.
- Acetyl-CoA + Acetoacetyl-CoA => (S)-3-Hydroxy-3-methylglutaryl-CoA. (S)-3-Hydroxy-3-methylglutaryl-CoA + CoA <=> Acetyl-CoA + H2O + Acetoacetyl-CoA (R01978, EC 2.3.3.10). Catalysed by hydroxymethylglutaryl-CoA synthase: HMGS4 (101260619), HMGS2 (100134904), HMGS1 (101249394).
- [Dihydrolipoyllysine-residue (2-methylpropanoyl)transferase] S-(2-methylpropanoyl)dihydrolipoyllysine => 2-Methylpropanoyl-CoA + Enzyme N6-(dihydrolipoyl)lysine. 2-Methylpropanoyl-CoA + Enzyme N6-(dihydrolipoyl)lysine <=> CoA + [Dihydrolipoyllysine-residue (2-methylpropanoyl)transferase] S-(2-methylpropanoyl)dihydrolipoyllysine (R02662, EC 2.3.1.168). Catalysed by 2-oxoisovalerate dehydrogenase E2 component (dihydrolipoyl transacylase): 101258692.
- 2-Methylpropanoyl-CoA => 2-Methylprop-2-enoyl-CoA. 2-Methylpropanoyl-CoA + Acceptor <=> 2-Methylprop-2-enoyl-CoA + Reduced acceptor (R02661, EC 1.3.8.7). Catalysed by acyl-CoA dehydrogenase: 101261954, 101267526.
- 2-Methylprop-2-enoyl-CoA => (S)-3-Hydroxyisobutyryl-CoA. 2-Methylprop-2-enoyl-CoA + H2O <=> (S)-3-Hydroxyisobutyryl-CoA (R04224, EC 4.2.1.17). Catalysed by enoyl-CoA hydratase: 101263745.
- (S)-3-Hydroxyisobutyryl-CoA => (S)-3-Hydroxyisobutyrate. (S)-3-Hydroxyisobutyryl-CoA + H2O <=> CoA + (S)-3-Hydroxyisobutyrate (R05064, EC 3.1.2.4). Catalysed by 3-hydroxyisobutyryl-CoA hydrolase: 101253126, 101252928, 101265771, 101251091, 101248347, 101250233, 101250524, 101244204, 101244504, 101263879, 101267525, 101256187, 101255335.
- (S)-3-Hydroxyisobutyrate <=> (S)-Methylmalonate semialdehyde. (S)-3-Hydroxyisobutyrate + NAD+ <=> (S)-Methylmalonate semialdehyde + NADH + H+ (R05066, EC 1.1.1.31). Catalysed by 3-hydroxyisobutyrate dehydrogenase: 101263543, 101245206; 3-hydroxyisobutyrate/3-hydroxypropionate dehydrogenase: 101265687.
- (S)-Methylmalonate semialdehyde => Methylmalonate. (S)-Methylmalonate semialdehyde + NAD+ + H2O <=> Methylmalonate + NADH + H+ (R03869, EC 1.2.1.3). Catalysed by aldehyde dehydrogenase (NAD+): 104645747, 101247085, ALDH2B7a (101250104), ALD3H1 (101262822), ADH3F1a (101267634), 101250474, ADH2B7d (101254485), 101257095, 112940646; aldehyde dehydrogenase family 7 member A1: 101252968.
- Methylmalonate => (R)-Methylmalonyl-CoA. Methylmalonate + CoA + ATP <=> (R)-Methylmalonyl-CoA + AMP + Diphosphate (R03383, EC 6.2.1.-). Catalysed by malonyl-CoA/methylmalonyl-CoA synthetase: 101245036.
- 3-Methylcrotonyl-CoA <=> 3-Hydroxyisovaleryl-CoA. 3-Hydroxyisovaleryl-CoA <=> 3-Methylcrotonyl-CoA + H2O (R04137, EC 4.2.1.17). Catalysed by enoyl-CoA hydratase: 101263745.
- L-Valine <=> 3-Methyl-2-oxobutanoic acid. L-Valine + 2-Oxoglutarate <=> 3-Methyl-2-oxobutanoic acid + L-Glutamate (R01214, EC 2.6.1.42). Catalysed by branched-chain amino acid aminotransferase: 101261313, 101245812, 101251085, 101253875, 101265804, 101254608.
- (R)-3-Amino-2-methylpropanoate <=> 2-Methyl-3-oxopropanoate. (R)-3-Amino-2-methylpropanoate + Pyruvate <=> 2-Methyl-3-oxopropanoate + L-Alanine (R02050, EC 2.6.1.40). Catalysed by alanine-glyoxylate transaminase / (R)-3-amino-2-methylpropionate-pyruvate transaminase: 101247011, 101268729.
- 2-Methyl-3-oxopropanoate => Propanoyl-CoA. 2-Methyl-3-oxopropanoate + CoA + NAD+ <=> Propanoyl-CoA + CO2 + NADH + H+ (R00922, EC 1.2.1.27). Catalysed by malonate-semialdehyde dehydrogenase (acetylating) / methylmalonate-semialdehyde dehydrogenase: ALDH6B2 (101268723).
- L-Isoleucine <=> (S)-3-Methyl-2-oxopentanoic acid. L-Isoleucine + 2-Oxoglutarate <=> (S)-3-Methyl-2-oxopentanoic acid + L-Glutamate (R02199, EC 2.6.1.42). Catalysed by branched-chain amino acid aminotransferase: 101261313, 101245812, 101251085, 101253875, 101265804, 101254608.

Name of this pathway: Valine, leucine and isoleucine degradation - Solanum lycopersicum (tomato)
KEGG pathway sly00280
Class: Metabolism > Amino acid metabolism

[Modules complete in this genome]
- Leucine degradation, leucine => acetoacetate + acetyl-CoA (M00036)
